Pathway: Pyruvate metabolism - Hydrogenophaga taeniospiralis
KEGG pathway htn00620
Organism: Hydrogenophaga taeniospiralis (Prokaryotes > Bacteria > Betaproteobacteria > Hydrogenophaga)
Derived from the reference map by orthology, which does not show that the pathway is active here.
Class: Metabolism > Carbohydrate metabolism

Pyruvate oxidation, pyruvate => acetyl-CoA (module M00307, complete in this genome):
(1) Pyruvate + Thiamin diphosphate => 2-(alpha-Hydroxyethyl)thiamine diphosphate. Pyruvate + Thiamin diphosphate <=> 2-(alpha-Hydroxyethyl)thiamine diphosphate + CO2 (R00014, EC 1.2.4.1). Catalysed by pyruvate dehydrogenase E1 component subunit alpha: pdhA (KI616_14250); pyruvate dehydrogenase E1 component subunit beta: KI616_14245; pyruvate dehydrogenase E1 component: aceE (KI616_11400), mdeB (KI616_20710).
(2) 2-(alpha-Hydroxyethyl)thiamine diphosphate + Enzyme N6-(lipoyl)lysine <=> [Dihydrolipoyllysine-residue acetyltransferase] S-acetyldihydrolipoyllysine + Thiamin diphosphate (R03270, EC 1.2.4.1). Catalysed by pyruvate dehydrogenase E1 component subunit alpha: pdhA; pyruvate dehydrogenase E1 component subunit beta: KI616_14245; pyruvate dehydrogenase E1 component: aceE, mdeB.
(3) [Dihydrolipoyllysine-residue acetyltransferase] S-acetyldihydrolipoyllysine <=> Acetyl-CoA + Enzyme N6-(dihydrolipoyl)lysine. Acetyl-CoA + Enzyme N6-(dihydrolipoyl)lysine <=> CoA + [Dihydrolipoyllysine-residue acetyltransferase] S-acetyldihydrolipoyllysine (R02569, EC 2.3.1.12). Catalysed by pyruvate dehydrogenase E2 component (dihydrolipoyllysine-residue acetyltransferase): aceF (KI616_11405), KI616_14240.
Alternative to steps 1-3: Pyruvate => Acetyl-CoA. Pyruvate + CoA + NAD+ <=> Acetyl-CoA + CO2 + NADH + H+ (R00209, EC 1.2.1.104). Catalysed by pyruvate dehydrogenase E1 component subunit alpha: pdhA; pyruvate dehydrogenase E1 component subunit beta: KI616_14245; pyruvate dehydrogenase E1 component: aceE, mdeB; dihydrolipoyl dehydrogenase: lpdA (KI616_11410), lpdA (KI616_11500); pyruvate dehydrogenase E2 component (dihydrolipoyllysine-residue acetyltransferase): aceF, KI616_14240.
(4) Enzyme N6-(dihydrolipoyl)lysine <=> Enzyme N6-(lipoyl)lysine. Enzyme N6-(dihydrolipoyl)lysine + NAD+ <=> Enzyme N6-(lipoyl)lysine + NADH + H+ (R07618, EC 1.8.1.4). Catalysed by dihydrolipoyl dehydrogenase: lpdA.

Phosphate acetyltransferase-acetate kinase pathway, acetyl-CoA => acetate (module M00579, complete in this genome):
(1) Acetyl-CoA <=> Acetyl phosphate. Acetyl-CoA + Orthophosphate <=> CoA + Acetyl phosphate (R00230, EC 2.3.1.8). Catalysed by phosphate acetyltransferase: KI616_13110.
(2) Acetyl phosphate <=> Acetate. ATP + Acetate <=> ADP + Acetyl phosphate (R00315, EC 2.7.2.1). Catalysed by acetate kinase: KI616_13195.

CAM (Crassulacean acid metabolism), dark (module M00168, complete in this genome):
(1) Phosphoenolpyruvate + CO2 => Oxaloacetate. Orthophosphate + Oxaloacetate <=> H2O + Phosphoenolpyruvate + CO2 (R00345, EC 4.1.1.31). Catalysed by phosphoenolpyruvate carboxylase: ppc (KI616_20100).
(2) Oxaloacetate <=> (S)-Malate. (S)-Malate + NAD+ <=> Oxaloacetate + NADH + H+ (R00342, EC 1.1.1.37). Catalysed by malate dehydrogenase: KI616_19815.

Further reactions:
(S)-Malate <=> Pyruvate + CO2. (S)-Malate + NADP+ <=> Pyruvate + CO2 + NADPH + H+ (R00216, EC 1.1.1.40). Catalysed by malate dehydrogenase (oxaloacetate-decarboxylating)(NADP+): KI616_21385, KI616_26640.
Pyruvate <=> Phosphoenolpyruvate. ATP + Pyruvate + H2O <=> AMP + Phosphoenolpyruvate + Orthophosphate (R00199, EC 2.7.9.2). Catalysed by pyruvate, water dikinase: ppsA (KI616_14710).
Phosphoenolpyruvate => Pyruvate. ATP + Pyruvate <=> ADP + Phosphoenolpyruvate (R00200, EC 2.7.1.40). Catalysed by pyruvate kinase: KI616_01140, pyk (KI616_11945), pyk (KI616_25520).
Acetyl phosphate => Acetate. Acetyl phosphate + H2O <=> Acetate + Orthophosphate (R00317, EC 3.6.1.7). Catalysed by acylphosphatase: KI616_00035.
Acetate <=> Acetyl-CoA. ATP + Acetate + CoA <=> ADP + Acetyl-CoA + Orthophosphate (R00229, EC 6.2.1.13). Catalysed by acetate---CoA ligase (ADP-forming): KI616_05320.
Acetate <=> Acetyl adenylate. ATP + Acetate <=> Diphosphate + Acetyl adenylate (R00316, EC 6.2.1.1). Catalysed by acetyl-CoA synthetase: KI616_08210, acs (KI616_10900), acsA (KI616_14255).
Acetyl adenylate <=> Acetyl-CoA. Acetyl adenylate + CoA <=> AMP + Acetyl-CoA (R00236, EC 6.2.1.1). Catalysed by acetyl-CoA synthetase: KI616_08210, acs, acsA.
Acetyl-CoA => Acetoacetyl-CoA. 2 Acetyl-CoA <=> CoA + Acetoacetyl-CoA (R00238, EC 2.3.1.16, 2.3.1.9). Catalysed by acetyl-CoA C-acetyltransferase: KI616_03820, KI616_10190, KI616_14195, KI616_17420, KI616_18255, KI616_20440.
Acetyl-CoA => (R)-2-Hydroxybutane-1,2,4-tricarboxylate. Acetyl-CoA + H2O + 2-Oxoglutarate <=> (R)-2-Hydroxybutane-1,2,4-tricarboxylate + CoA (R00271, EC 2.3.3.14). Catalysed by homocitrate synthase NifV: nifV (KI616_07790).
Acetyl-CoA => (S)-Malate. (S)-Malate + CoA <=> Acetyl-CoA + H2O + Glyoxylate (R00472, EC 2.3.3.9). Catalysed by malate synthase: KI616_24575.
Acetate <=> Acetyl-CoA. Succinyl-CoA + Acetate <=> Acetyl-CoA + Succinate (R10343, EC 2.8.3.18). Catalysed by succinyl-CoA:acetate CoA-transferase: KI616_23180.
Acetyl-CoA => Malonyl-CoA. ATP + Acetyl-CoA + HCO3- <=> ADP + Orthophosphate + Malonyl-CoA (R00742, EC 6.4.1.2). Catalysed by acetyl-CoA carboxylase, biotin carboxylase subunit: accC (KI616_04460); acetyl-CoA carboxylase carboxyl transferase subunit alpha: KI616_10645; acetyl-CoA carboxylase carboxyl transferase subunit beta: accD (KI616_19910); acetyl-CoA carboxylase biotin carboxyl carrier protein: KI616_04455, KI616_24630.
Acetyl-CoA <=> Acetate. Acetyl-CoA + Propanoate <=> Acetate + Propanoyl-CoA (R00928, EC 2.8.3.1). Catalysed by propionate CoA-transferase: KI616_03435.
Acetyl-CoA => alpha-Isopropylmalate. alpha-Isopropylmalate + CoA <=> Acetyl-CoA + 3-Methyl-2-oxobutanoic acid + H2O (R01213, EC 2.3.3.13). Catalysed by 2-isopropylmalate synthase: leuA (KI616_00385), KI616_11890.
(R)-Lactate => Pyruvate. (R)-Lactate + 2 Ferricytochrome c <=> Pyruvate + 2 Ferrocytochrome c + 2 H+ (R00197, EC 1.1.2.4). Catalysed by D-lactate dehydrogenase (cytochrome): KI616_00695.
Phosphoenolpyruvate => Pyruvate. Nucleoside triphosphate + Pyruvate <=> NDP + Phosphoenolpyruvate (R02320, EC 2.7.1.40). Catalysed by pyruvate kinase: KI616_01140, pyk.
Oxaloacetate <=> Phosphoenolpyruvate. GTP + Oxaloacetate <=> GDP + Phosphoenolpyruvate + CO2 (R00431, EC 4.1.1.32). Catalysed by phosphoenolpyruvate carboxykinase (GTP): KI616_00870.
Oxaloacetate <=> Phosphoenolpyruvate. ITP + Oxaloacetate <=> IDP + Phosphoenolpyruvate + CO2 (R00726, EC 4.1.1.32). Catalysed by phosphoenolpyruvate carboxykinase (GTP): KI616_00870.
(S)-Malate <=> Fumarate. (S)-Malate <=> Fumarate + H2O (R01082, EC 4.2.1.2). Catalysed by fumarate hydratase, class I: KI616_10885; fumarate hydratase, class II: fumC (KI616_10890).
(S)-Lactate => Pyruvate. (S)-Lactate + 2 Ferricytochrome c <=> Pyruvate + 2 Ferrocytochrome c + 2 H+ (R00196, EC 1.1.2.3). Catalysed by L-lactate dehydrogenase (cytochrome): KI616_22610.
Acetaldehyde <=> Acetyl-CoA. Acetaldehyde + CoA + NAD+ <=> Acetyl-CoA + NADH + H+ (R00228, EC 1.2.1.10). Catalysed by acetaldehyde/propanal dehydrogenase: KI616_01950.
Acetaldehyde <=> Acetate. Acetaldehyde + NAD+ + H2O <=> Acetate + NADH + H+ (R00710, EC 1.2.1.3). Catalysed by aldehyde dehydrogenase (NAD+): KI616_13900.
Acetaldehyde <=> Acetate. Acetaldehyde + NADP+ + H2O <=> Acetate + NADPH + H+ (R00711, EC 1.2.1.-). Catalysed by aldehyde dehydrogenase: KI616_09075.
Ethanol <=> Acetaldehyde. Ethanol + NAD+ <=> Acetaldehyde + NADH + H+ (R00754, EC 1.1.1.1). Catalysed by S-(hydroxymethyl)glutathione dehydrogenase / alcohol dehydrogenase: KI616_21340; alcohol dehydrogenase, propanol-preferring: KI616_18670.
(R)-S-Lactoylglutathione => (R)-Lactate. (R)-S-Lactoylglutathione + H2O <=> Glutathione + (R)-Lactate (R01736, EC 3.1.2.6). Catalysed by hydroxyacylglutathione hydrolase: KI616_01735, gloB (KI616_11750).
(R)-Lactaldehyde <=> Methylglyoxal. (R)-Lactaldehyde + NAD+ <=> Methylglyoxal + NADH + H+ (R02527, EC 1.1.1.79). Catalysed by glyoxylate/hydroxypyruvate reductase: KI616_03955.
(R)-S-Lactoylglutathione <=> Methylglyoxal. (R)-S-Lactoylglutathione <=> Glutathione + Methylglyoxal (R02530, EC 4.4.1.5). Catalysed by lactoylglutathione lyase: KI616_07265, KI616_14115, gloA (KI616_19590).
Ethanol <=> Acetaldehyde. Ethanol + 2 Ferricytochrome c <=> 2 Ferrocytochrome c + Acetaldehyde + 2 H+ (R05198, EC 1.1.2.8). Catalysed by alcohol dehydrogenase (cytochrome c): KI616_09155.

Other genes on the map:
KI616_17655: D-glycerate dehydrogenase [K00090; EC 1.1.1.79, 1.1.1.81, 1.1.1.215]

Compounds on the reference map, across all species:
Pyruvate; Acetyl-CoA; Acetate; Oxaloacetate; Succinate; Formate; Thiamin diphosphate; Phosphoenolpyruvate; Malonyl-CoA; Acetaldehyde; Fumarate; (S)-Malate; (S)-Lactate; Acetyl phosphate; (R)-Lactate; Acetoacetyl-CoA; (S)-Lactaldehyde; Ethanol; Methylglyoxal; (R)-Lactaldehyde; (R)-2-Hydroxybutane-1,2,4-tricarboxylate; (R)-2-Ethylmalate; alpha-Isopropylmalate; Acetylenedicarboxylate; (R)-S-Lactoylglutathione; 2-Hydroxyethylenedicarboxylate; 2-(alpha-Hydroxyethyl)thiamine diphosphate; Acetyl adenylate; 2-Propylmalate; Enzyme N6-(lipoyl)lysine; Enzyme N6-(dihydrolipoyl)lysine; [Dihydrolipoyllysine-residue acetyltransferase] S-acetyldihydrolipoyllysine

Modules complete in this genome:
Phosphate acetyltransferase-acetate kinase pathway, acetyl-CoA => acetate (M00579)
CAM (Crassulacean acid metabolism), dark (M00168)
Pyruvate oxidation, pyruvate => acetyl-CoA (M00307)

Related pathways:
Glycolysis / Gluconeogenesis; Citrate cycle (TCA cycle); Fatty acid biosynthesis; Alanine, aspartate and glutamate metabolism; Glycine, serine and threonine metabolism; Valine, leucine and isoleucine biosynthesis; Lysine biosynthesis; Glyoxylate and dicarboxylate metabolism; Propanoate metabolism; Butanoate metabolism; Nicotinate and nicotinamide metabolism
